Path2Models BMID000000140971: genome-scale metabolic model of Neurospora crassa (strain ATCC 24698 / 74-OR23-1A / CBS 708.71 / DSM 1257 / FGSC 987)
Generated automatically from KEGG and MetaCyc with the SuBliMinaL Toolbox for the Path2Models project (PMID 24180668). The file also holds 1168 placeholder transport steps without genes, one for each metabolite, which are not listed.

The model has 1176 reactions, 2278 metabolites and 761 genes. Metabolites by compartment: intracellular 1123, extracellular 1122, biomass 33.
The model assigns no subsystems; reactions are grouped by the KEGG pathway of their KEGG reaction, so a group may be only a fragment of its pathway. Arrows are two-way because the pipeline did not curate directions.

Subsystems (reactions, genes):
- Purine metabolism: 71, 82
- Pyrimidine metabolism: 53, 62
- Fatty acid biosynthesis: 45, 17
- Arginine and proline metabolism: 45, 34
- Cysteine and methionine metabolism: 43, 34
- Glycerophospholipid metabolism: 43, 34
- Glycolysis / Gluconeogenesis: 41, 43
- Pyruvate metabolism: 40, 42
- Tyrosine metabolism: 36, 24
- Glycine, serine and threonine metabolism: 35, 32
- Valine, leucine and isoleucine degradation: 33, 33
- Amino sugar and nucleotide sugar metabolism: 32, 43
- Tryptophan metabolism: 30, 22
- Alanine, aspartate and glutamate metabolism: 29, 29
- Starch and sucrose metabolism: 28, 38
- Phenylalanine, tyrosine and tryptophan biosynthesis: 28, 22
- Fatty acid degradation: 27, 21
- Citrate cycle (TCA cycle): 26, 33
- Carbon fixation pathways in prokaryotes: 26, 43
- Reactions with no subsystem: 25, 37
- Steroid biosynthesis: 25, 16
- Methane metabolism: 24, 33
- N-Glycan biosynthesis: 24, 29
- Aminoacyl-tRNA biosynthesis: 24, 37
- Fatty acid elongation: 23, 18
- Glutathione metabolism: 22, 24
- Valine, leucine and isoleucine biosynthesis: 22, 11
- Pentose phosphate pathway: 21, 23
- Propanoate metabolism: 20, 18
- Carbon fixation in photosynthetic organisms: 19, 23
- Fructose and mannose metabolism: 19, 22
- Butanoate metabolism: 19, 27
- Lysine degradation: 19, 21
- Glyoxylate and dicarboxylate metabolism: 18, 33
- Terpenoid backbone biosynthesis: 18, 18
- One carbon pool by folate: 18, 15
- Nitrogen metabolism: 18, 17
- Pantothenate and CoA biosynthesis: 17, 19
- Inositol phosphate metabolism: 16, 14
- Porphyrin and chlorophyll metabolism: 16, 14
- Galactose metabolism: 14, 15
- Cyanoamino acid metabolism: 14, 15
- Glycerolipid metabolism: 14, 17
- Lysine biosynthesis: 14, 12
- Histidine metabolism: 14, 12
- Vitamin B6 metabolism: 14, 9
- Folate biosynthesis: 14, 11
- beta-Alanine metabolism: 13, 15
- Phenylalanine metabolism: 13, 15
- Various types of N-glycan biosynthesis: 13, 18
- Nicotinate and nicotinamide metabolism: 13, 10
- Sulfur metabolism: 12, 10
- Ether lipid metabolism: 12, 13
- Sphingolipid metabolism: 12, 9
- Pentose and glucuronate interconversions: 11, 11
- Biosynthesis of unsaturated fatty acids: 11, 14
- Ubiquinone and other terpenoid-quinone biosynthesis: 11, 11
- Riboflavin metabolism: 11, 12
- Selenocompound metabolism: 9, 9
- Arachidonic acid metabolism: 9, 7
- Isoquinoline alkaloid biosynthesis: 7, 10
- Taurine and hypotaurine metabolism: 7, 12
- Glycosylphosphatidylinositol(GPI)-anchor biosynthesis: 7, 11
- Biotin metabolism: 7, 6
- Chloroalkane and chloroalkene degradation: 7, 6
- Caffeine metabolism: 6, 2
- Lipoic acid metabolism: 6, 3
- Benzoate degradation: 5, 6
- Streptomycin biosynthesis: 5, 8
- alpha-Linolenic acid metabolism: 5, 5
- Thiamine metabolism: 5, 3
- Carotenoid biosynthesis: 5, 2
- Ascorbate and aldarate metabolism: 4, 4
- Synthesis and degradation of ketone bodies: 4, 6
- Betalain biosynthesis: 4, 4
- Styrene degradation: 4, 4
- Tropane, piperidine and pyridine alkaloid biosynthesis: 4, 7
- Primary bile acid biosynthesis: 4, 2
- Steroid hormone biosynthesis: 4, 1
- Phenylpropanoid biosynthesis: 4, 6
- Chlorocyclohexane and chlorobenzene degradation: 4, 4
- Geraniol degradation: 4, 5
- D-Glutamine and D-glutamate metabolism: 3, 6
- Glucosinolate biosynthesis: 3, 2
- D-Arginine and D-ornithine metabolism: 3, 1
- Other types of O-glycan biosynthesis: 3, 4
- Sesquiterpenoid and triterpenoid biosynthesis: 3, 2
- Aminobenzoate degradation: 2, 2
- Novobiocin biosynthesis: 2, 7
- C5-Branched dibasic acid metabolism: 2, 3
- Caprolactam degradation: 2, 2
- Glycosaminoglycan degradation: 2, 1
- Fluorobenzoate degradation: 2, 3
- Phosphonate and phosphinate metabolism: 2, 2
- Glycosphingolipid biosynthesis - ganglio series: 2, 1
- Polycyclic aromatic hydrocarbon degradation: 2, 3
- Retinol metabolism: 2, 3
- Atrazine degradation: 1, 1
- Indole alkaloid biosynthesis: 1, 1
- Tetracycline biosynthesis: 1, 1
- Aflatoxin biosynthesis: 1, 1
- Polyketide sugar unit biosynthesis: 1, 1
- Biosynthesis of vancomycin group antibiotics: 1, 1
- Linoleic acid metabolism: 1, 2
- Zeatin biosynthesis: 1, 1
- Dioxin degradation: 1, 3
- Naphthalene degradation: 1, 3
- Butirosin and neomycin biosynthesis: 1, 3
- Biosynthesis of ansamycins: 1, 1
- Limonene and pinene degradation: 1, 1

Biomass reaction BIOMASS_REACTION: glycine + L-tyrosine zwitterion + L-aspartate(1-) + L-lysinium(1+) + L-threonine zwitterion + L-isoleucine zwitterion + L-leucine zwitterion + L-valine zwitterion + L-argininium(1+) + L-asparagine zwitterion + glutamate(1-) + L-glutamine zwitterion + L-proline + L-histidine zwitterion + L-alanine zwitterion + L-serine + L-cysteine zwitterion + L-methionine zwitterion + L-phenylalanine + L-tryptophan zwitterion + AMP + GMP(3-) + CMP + UMP(2-) + dAMP + dGMP(2-) + dCMP(2-) + dTMP + glycogen + ATP => ADP + phosphate + biomass